DNA damage response > DNA repair polymerase activities > DNA polymerase zeta heterodimer
Cucumis sativus, MapMan bin assignment (MapMan store resource 536)

Identifier: 14.2.6
Parent bin: DNA damage response > DNA repair polymerase activities
Child terms with annotated genes: DNA damage response > DNA repair polymerase activities > DNA polymerase zeta heterodimer > catalytic subunit REV3 (1); DNA damage response > DNA repair polymerase activities > DNA polymerase zeta heterodimer > processivity subunit REV7 (1)

DNA damage response > DNA repair polymerase activities > DNA polymerase zeta heterodimer > catalytic subunit REV3 (1):
csav3_2g006490

DNA damage response > DNA repair polymerase activities > DNA polymerase zeta heterodimer > processivity subunit REV7 (1):
- csav3_6g013760
